MapMan bin: External stimuli response > light > UV-B light > transcriptional regulator (HY5)
Species: Anthoceros agrestis
Database: MapMan bin assignment (PLAZA 5.0)
Identifier: 26.1.3.2
Parent bin: External stimuli response > light > UV-B light

Genes assigned to this bin (1):
- AagrBONN_evm.TU.Sc2ySwM_228.387
